Beta-carotene biosynthesis in Cladophialophora bantiana CBS 173.52

Class: Carotenoid biosynthesis. Proteins placed by automatic annotation (unreviewed entries).

Member: lycopene beta-cyclase (EC 5.5.1.19); 15-cis-phytoene synthase (EC 2.5.1.32). Genes: Z519_10726 (A0A0D2HCP2)
  gamma-carotene = all-trans-beta-carotene [RHEA:32239]
  all-trans-lycopene = gamma-carotene [RHEA:32219]
  2 (2E,6E,10E)-geranylgeranyl diphosphate = 15-cis-phytoene + 2 diphosphate [RHEA:34475]
